Heme O biosynthesis in Bowdeniella nasicola

Class: Porphyrin-containing compound metabolism. Proteins placed by automatic annotation (unreviewed entries).

Sub-pathway: heme O from protoheme
Step 1 of 1: heme o synthase (EC 2.5.1.141). Genes: ctaB (SAMN02910418_01496, A0A1H4ATC5), ctaB (BSZ39_08070, A0A1Q5Q1Y1)
  heme b + (2E,6E)-farnesyl diphosphate + H2O = Fe(II)-heme o + diphosphate [RHEA:28070]
